Organism: Beta vulgaris subsp. vulgaris
Source: MapMan bin assignment (MapMan store resource 534)

Genes assigned to this bin (1):
- bv9_216950_exsy

MapMan bin: Protein modification > cysteine disulfide formation > chloroplast > protein disulfide isomerase (SCO2/CYO1)
Identifier: 18.12.2.3
Parent bin: Protein modification > cysteine disulfide formation > chloroplast
